Thiamine biosynthesis in Rothia dentocariosa ATCC 17931

Genome GCF_000164695.2 (Actinomycetota); 5 of 11 orthologous groups present.

- ThiD, Hydroxymethylpyrimidine/phosphomethylpyrimidine kinase (COG0351; EC 2.7.1.49;EC 2.7.4.7): HMPREF0733_RS08855 (WP_013399003.1, 547 aa)
- ThiS, Sulfur carrier protein ThiS (COG2104): HMPREF0733_RS06190 (WP_006888800.1, 65 aa)
- ThiE, Thiamine monophosphate synthase (COG0352; EC 2.5.1.3): HMPREF0733_RS06200 (WP_013398517.1, 204 aa)
- ThiG, Thiazole synthase ThiGH, ThiG subunit (COG2022; EC 2.8.1.10): HMPREF0733_RS06185 (WP_013398515.1, 251 aa)
- ThiL, Thiamine monophosphate kinase (COG0611; EC 2.7.4.16): HMPREF0733_RS10245 (WP_115333562.1, 361 aa)
Not found in this genome: ThiC (COG0422), ThiI (COG0301), ThiH (COG1060), ThiM (COG2145), ThiN (COG1564), ThiR (COG1992)
